A KEGG organism pathway
Organism: Agrobacterium sp. 33MFTa1.1 (Prokaryotes > Bacteria > Alphaproteobacteria > Agrobacterium)
Genes are placed on KEGG's reference pathway by orthology. The organism may not use every step.

Reaction sequence 1 (genes listed for only part of it):
1. Uroporphyrinogen III => Precorrin 2. 2 S-Adenosyl-L-methionine + Uroporphyrinogen III <=> 2 S-Adenosyl-L-homocysteine + Precorrin 2 (R03194, EC 2.1.1.107). Catalysed by uroporphyrin-III C-methyltransferase / precorrin-2 dehydrogenase / sirohydrochlorin ferrochelatase: cobA (EYD00_18660), cobA (EYD00_05775); uroporphyrin-III C-methyltransferase: cobA (EYD00_12060).
2. Precorrin 2 => Sirohydrochlorin. Precorrin 2 + NAD+ <=> Sirohydrochlorin + NADH + H+ (R03947, EC 1.3.1.76). Catalysed by uroporphyrin-III C-methyltransferase / precorrin-2 dehydrogenase / sirohydrochlorin ferrochelatase: cobA.
3. Sirohydrochlorin => Cobalt-sirohydrochlorin. Reaction R05807. No gene is listed for this step.
4. Cobalt-sirohydrochlorin => Cobalt-factor III. Cobalt-sirohydrochlorin + S-Adenosyl-L-methionine <=> Cobalt-factor III + S-Adenosyl-L-homocysteine (R05808, EC 2.1.1.151). Catalysed by precorrin-2/cobalt-factor-2 C20-methyltransferase: EYD00_12095.
5. Cobalt-factor III => Cobalt-precorrin 4. S-Adenosyl-L-methionine + Cobalt-factor III + Reduced acceptor <=> S-Adenosyl-L-homocysteine + Cobalt-precorrin 4 + Acceptor (R11580, EC 2.1.1.272). Catalysed by precorrin-3B C17-methyltransferase / cobalt-factor III methyltransferase: EYD00_12090.
6. Cobalt-precorrin 4 => Cobalt-precorrin 5A. Cobalt-precorrin 4 + S-Adenosyl-L-methionine <=> Cobalt-precorrin 5A + S-Adenosyl-L-homocysteine (R05810, EC 2.1.1.271). Catalysed by precorrin-4/cobalt-precorrin-4 C11-methyltransferase: cobM (EYD00_12070).
7. Cobalt-precorrin 5A => Cobalt-precorrin 5B. Cobalt-precorrin 5A + H2O <=> Cobalt-precorrin 5B + Acetaldehyde (R07772, EC 3.7.1.12). Catalysed by cobalt-precorrin 5A hydrolase: EYD00_12075.
8. Cobalt-precorrin 5B => Cobalt-precorrin 6. Cobalt-precorrin 5B + S-Adenosyl-L-methionine <=> Cobalt-precorrin 6 + S-Adenosyl-L-homocysteine (R07773, EC 2.1.1.195). Catalysed by cobalt-precorrin-5B (C1)-methyltransferase: EYD00_12065.
9. Cobalt-precorrin 6 => Cobalt-dihydro-precorrin 6. Cobalt-precorrin 6 + NADH + H+ <=> Cobalt-dihydro-precorrin 6 + NAD+ (R05812, EC 1.3.1.106). Catalysed by precorrin-6A/cobalt-precorrin-6A reductase: EYD00_12085.
10. Cobalt-dihydro-precorrin 6 => Cobalt-precorrin 7. Cobalt-dihydro-precorrin 6 + S-Adenosyl-L-methionine <=> Cobalt-precorrin 7 + S-Adenosyl-L-homocysteine + CO2 (R07774, EC 2.1.1.196). Catalysed by precorrin-6B C5,15-methyltransferase / cobalt-precorrin-6B C5,C15-methyltransferase: EYD00_12080.
11. Cobalt-precorrin 7 => Cobalt-precorrin 8. Cobalt-precorrin 7 + S-Adenosyl-L-methionine <=> Cobalt-precorrin 8 + S-Adenosyl-L-homocysteine (R07775, EC 2.1.1.289). Catalysed by precorrin-6B C5,15-methyltransferase / cobalt-precorrin-6B C5,C15-methyltransferase: EYD00_12080.
12. Cobalt-precorrin 8 <=> Cobyrinate (R05814, EC 5.4.99.60). Catalysed by precorrin-8X/cobalt-precorrin-8 methylmutase: EYD00_12100.
13. Cobyrinate => Cob(II)yrinate a,c diamide. Cobyrinate + 2 L-Glutamine + 2 ATP + 2 H2O <=> Cob(II)yrinate a,c diamide + 2 L-Glutamate + 2 ADP + 2 Orthophosphate (R05815, EC 6.3.5.11). Catalysed by cobyrinic acid a,c-diamide synthase: EYD00_12055.

Reaction sequence 2 (genes listed for only part of it):
1. Uroporphyrinogen III => Precorrin 2. Reaction R03194 (cobA), as in step 1 of reaction sequence 1.
2. Precorrin 2 => Precorrin 3A. S-Adenosyl-L-methionine + Precorrin 2 <=> S-Adenosyl-L-homocysteine + Precorrin 3A + H+ (R03948, EC 2.1.1.130). Catalysed by precorrin-2/cobalt-factor-2 C20-methyltransferase: EYD00_12095.
3. Precorrin 3A => Precorrin 3B. Precorrin 3A + Oxygen + NADH + H+ <=> Precorrin 3B + NAD+ + H2O (R05217, EC 1.14.13.83). Catalysed by precorrin-3B synthase: cobG (EYD00_12105).
4. Precorrin 3B => Precorrin 4. S-Adenosyl-L-methionine + Precorrin 3B <=> S-Adenosyl-L-homocysteine + Precorrin 4 (R05180, EC 2.1.1.131). Catalysed by precorrin-3B C17-methyltransferase / cobalt-factor III methyltransferase: EYD00_12090.
5. Precorrin 4 => Precorrin 5. S-Adenosyl-L-methionine + Precorrin 4 <=> S-Adenosyl-L-homocysteine + Precorrin 5 (R05181, EC 2.1.1.133). Catalysed by precorrin-4/cobalt-precorrin-4 C11-methyltransferase: cobM.
6. Precorrin 5 => Precorrin 6X. Reaction R05219. No gene is listed for this step.
7. Precorrin 6X => Precorrin 6Y. Precorrin 6Y + NADP+ <=> Precorrin 6X + NADPH + H+ (R05150, EC 1.3.1.54). Catalysed by precorrin-6A/cobalt-precorrin-6A reductase: EYD00_12085.
8. Precorrin 6Y => Precorrin 8X. 2 S-Adenosyl-L-methionine + Precorrin 6Y <=> 2 S-Adenosyl-L-homocysteine + Precorrin 8X + CO2 (R05149, EC 2.1.1.132). Catalysed by precorrin-6B C5,15-methyltransferase / cobalt-precorrin-6B C5,C15-methyltransferase: EYD00_12080.
9. Precorrin 8X <=> Hydrogenobyrinate (R05177, EC 5.4.99.61). Catalysed by precorrin-8X/cobalt-precorrin-8 methylmutase: EYD00_12100.
10. Hydrogenobyrinate => Hydrogenobyrinate a,c diamide. Hydrogenobyrinate + 2 L-Glutamine + 2 ATP + 2 H2O <=> Hydrogenobyrinate a,c diamide + 2 Orthophosphate + 2 L-Glutamate + 2 ADP (R05224, EC 6.3.5.9). Catalysed by cobyrinic acid a,c-diamide synthase: EYD00_12055.
11. Hydrogenobyrinate a,c diamide => Cob(II)yrinate a,c diamide. Hydrogenobyrinate a,c diamide + Cobalt ion + ATP + H2O <=> Cob(II)yrinate a,c diamide + Orthophosphate + ADP + H+ (R05227, EC 6.6.1.2). Catalysed by cobaltochelatase CobN: cobN (EYD00_12110); cobaltochelatase CobS: cobS (EYD00_16825); cobaltochelatase CobT: cobT (EYD00_16820).

Reaction sequence 3 (genes listed for only part of it):
1. L-Glutamate => L-Glutamyl-tRNA(Glu). tRNA(Glu) + L-Glutamate + ATP <=> L-Glutamyl-tRNA(Glu) + Diphosphate + AMP (R05578, EC 6.1.1.17). Catalysed by glutamyl-tRNA synthetase: EYD00_15135.
2. L-Glutamyl-tRNA(Glu) => (S)-4-Amino-5-oxopentanoate. Reaction R04109. No gene is listed for this step.
3. (S)-4-Amino-5-oxopentanoate => 5-Aminolevulinate. Reaction R02272. No gene is listed for this step.
4. 5-Aminolevulinate => Porphobilinogen. 2 5-Aminolevulinate <=> Porphobilinogen + 2 H2O (R00036, EC 4.2.1.24). Catalysed by porphobilinogen synthase: hemB (EYD00_04120).
5. Porphobilinogen => Hydroxymethylbilane. 4 Porphobilinogen + H2O <=> Hydroxymethylbilane + 4 Ammonia (R00084, EC 2.5.1.61). Catalysed by hydroxymethylbilane synthase: hemC (EYD00_11340).
6. Hydroxymethylbilane => Uroporphyrinogen III. Hydroxymethylbilane <=> Uroporphyrinogen III + H2O (R03165, EC 4.2.1.75). Catalysed by uroporphyrinogen-III synthase: EYD00_11345.
7. Uroporphyrinogen III => Coproporphyrinogen III. Uroporphyrinogen III <=> Coproporphyrinogen III + 4 CO2 (R03197, EC 4.1.1.37). Catalysed by uroporphyrinogen decarboxylase: EYD00_12260.
8. Coproporphyrinogen III => Protoporphyrinogen IX. Coproporphyrinogen III + Oxygen <=> Protoporphyrinogen IX + 2 CO2 + 2 H2O (R03220, EC 1.3.3.3). Catalysed by coproporphyrinogen III oxidase: EYD00_09300. Alternatively: Coproporphyrinogen III + 2 S-Adenosyl-L-methionine <=> Protoporphyrinogen IX + 2 CO2 + 2 L-Methionine + 2 5'-Deoxyadenosine (R06895, EC 1.3.98.3). Catalysed by oxygen-independent coproporphyrinogen III oxidase: hemN (EYD00_06060).
9. Protoporphyrinogen IX => Protoporphyrin. Protoporphyrinogen IX + 3 Acceptor <=> Protoporphyrin + 3 Reduced acceptor (R12605, EC 1.3.99.-). Catalysed by protoporphyrinogen IX oxidase: hemJ (EYD00_12255), EYD00_17815.
10. Protoporphyrin => Heme. Protoporphyrin + Fe2+ <=> Heme + 2 H+ (R00310, EC 4.98.1.1). Catalysed by protoporphyrin/coproporphyrin ferrochelatase: EYD00_17295.

Reaction sequence 4 (genes listed for only part of it):
1. Cob(II)yrinate a,c diamide => Adenosyl cobyrinate a,c diamide. 2 ATP + 2 Cob(II)yrinate a,c diamide + [Reduced NADPH---hemoprotein reductase] <=> 2 Triphosphate + 2 Adenosyl cobyrinate a,c diamide + [Oxidized NADPH---hemoprotein reductase] (R12184, EC 2.5.1.17). Catalysed by cob(I)alamin adenosyltransferase: EYD00_16675; cob(I)alamin adenosyltransferase: cobO (EYD00_12125).
2. Adenosyl cobyrinate a,c diamide => Adenosyl cobyrinate hexaamide. Adenosyl cobyrinate a,c diamide + 4 L-Glutamine + 4 ATP + 4 H2O <=> Adenosyl cobyrinate hexaamide + 4 L-Glutamate + 4 Orthophosphate + 4 ADP (R05225, EC 6.3.5.10). Catalysed by adenosylcobyric acid synthase: EYD00_12130.
3. Adenosyl cobyrinate hexaamide => Adenosyl cobinamide. ATP + Adenosyl cobyrinate hexaamide + (R)-1-Aminopropan-2-ol <=> ADP + Orthophosphate + Adenosyl cobinamide (R07302, EC 6.3.1.10). Catalysed by cobalamin biosynthesis protein CobC: EYD00_12140; adenosylcobinamide-phosphate synthase: cobD (EYD00_12135).
4. Adenosyl cobinamide => Adenosyl cobinamide phosphate. Adenosyl cobinamide + ATP <=> Adenosyl cobinamide phosphate + ADP (R05221, EC 2.7.1.156). Catalysed by adenosylcobinamide kinase / adenosylcobinamide-phosphate guanylyltransferase: cobU (EYD00_05815). Alternatively: Adenosyl cobinamide + GTP <=> Adenosyl cobinamide phosphate + GDP (R06558, EC 2.7.1.156). Catalysed by adenosylcobinamide kinase / adenosylcobinamide-phosphate guanylyltransferase: cobU.
- Alternative to steps 3-4: Adenosyl cobyrinate hexaamide => Adenosyl cobinamide phosphate. Adenosyl cobyrinate hexaamide + D-1-Aminopropan-2-ol O-phosphate + ATP <=> Adenosyl cobinamide phosphate + ADP + Orthophosphate (R06529, EC 6.3.1.10). Catalysed by cobalamin biosynthesis protein CobC: EYD00_12140; adenosylcobinamide-phosphate synthase: cobD.
5. Adenosyl cobinamide phosphate => Adenosine-GDP-cobinamide. Adenosyl cobinamide phosphate + GTP <=> Adenosine-GDP-cobinamide + Diphosphate (R05222, EC 2.7.7.62). Catalysed by adenosylcobinamide kinase / adenosylcobinamide-phosphate guanylyltransferase: cobU.
6. New starting compound: Dimethylbenzimidazole => N1-(5-Phospho-alpha-D-ribosyl)-5,6-dimethylbenzimidazole. Nicotinate D-ribonucleotide + Dimethylbenzimidazole <=> Nicotinate + N1-(5-Phospho-alpha-D-ribosyl)-5,6-dimethylbenzimidazole + H+ (R04148, EC 2.4.2.21). Catalysed by nicotinate-nucleotide--dimethylbenzimidazole phosphoribosyltransferase: cobT (EYD00_07765).
7. N1-(5-Phospho-alpha-D-ribosyl)-5,6-dimethylbenzimidazole => alpha-Ribazole. Reaction R04594. No gene is listed for this step.
8. Adenosine-GDP-cobinamide + alpha-Ribazole => Cobamide coenzyme. Cobamide coenzyme + GMP <=> Adenosine-GDP-cobinamide + alpha-Ribazole (R05223, EC 2.7.8.26). Catalysed by adenosylcobinamide-GDP ribazoletransferase: EYD00_07770.

Further reactions:
- Coproporphyrin III => Fe-coproporphyrin III. Fe-coproporphyrin III + 2 H+ <=> Coproporphyrin III + Fe2+ (R11329, EC 4.99.1.9). Catalysed by protoporphyrin/coproporphyrin ferrochelatase: EYD00_17295.
- Glycine => 5-Aminolevulinate. Succinyl-CoA + Glycine <=> 5-Aminolevulinate + CoA + CO2 (R00830, EC 2.3.1.37). Catalysed by 5-aminolevulinate synthase: hemA (EYD00_11150).
- Sirohydrochlorin => Siroheme. Siroheme + 2 H+ <=> Fe2+ + Sirohydrochlorin (R02864, EC 4.99.1.4). Catalysed by uroporphyrin-III C-methyltransferase / precorrin-2 dehydrogenase / sirohydrochlorin ferrochelatase: cobA.
- Cob(I)yrinate a,c diamide => Adenosyl cobyrinate a,c diamide. Cob(I)yrinate a,c diamide + ATP <=> Adenosyl cobyrinate a,c diamide + Triphosphate (R05220, EC 2.5.1.17). Catalysed by cob(I)alamin adenosyltransferase: EYD00_16675; cob(I)alamin adenosyltransferase: cobO.
- Uroporphyrinogen I => Coproporphyrinogen I. Uroporphyrinogen I <=> Coproporphyrinogen I + 4 CO2 (R04972, EC 4.1.1.37). Catalysed by uroporphyrinogen decarboxylase: EYD00_12260.
- Fe2+ => Fe3+. Oxygen + 4 Fe2+ + 4 H+ <=> 4 Fe3+ + 2 H2O (R00078, EC 1.16.3.1). Catalysed by bacterioferritin: bfr (EYD00_11945).
- Heme => Heme O. Heme + H2O + trans,trans-Farnesyl diphosphate <=> Heme O + Diphosphate (R07411, EC 2.5.1.141). Catalysed by heme o synthase: EYD00_02080.
- Heme O => Heme A. Heme O + H2O + 2 Acceptor <=> Heme A + 2 Reduced acceptor (R07412, EC 1.17.99.9). Catalysed by heme a synthase: EYD00_04470.
- Heme => Biliverdin-IX-delta + Fe2+. Heme + 3 Reduced acceptor + 3 Oxygen <=> Biliverdin-IX-delta + CO + Fe2+ + 3 Acceptor + 3 H2O (R11816, EC 1.14.99.58). Catalysed by heme oxygenase (biliverdin-IX-beta and delta-forming): EYD00_10565; heme oxygenase (biliverdin-IX-beta and delta-forming): EYD00_08740.
- Heme => Biliverdin-IX-beta + Fe2+. Heme + 3 Reduced acceptor + 3 Oxygen <=> Biliverdin-IX-beta + CO + Fe2+ + 3 Acceptor + 3 H2O (R11817, EC 1.14.99.58). Catalysed by heme oxygenase (biliverdin-IX-beta and delta-forming): EYD00_10565; heme oxygenase (biliverdin-IX-beta and delta-forming): EYD00_08740.
- Cob(I)alamin => Cobamide coenzyme. ATP + Cob(I)alamin <=> Triphosphate + Cobamide coenzyme (R01492, EC 2.5.1.17). Catalysed by cob(I)alamin adenosyltransferase: EYD00_16675; cob(I)alamin adenosyltransferase: cobO.
- Cobinamide => Adenosyl cobinamide. ATP + Cobinamide <=> Triphosphate + Adenosyl cobinamide (R07268, EC 2.5.1.17). Catalysed by cob(I)alamin adenosyltransferase: EYD00_16675; cob(I)alamin adenosyltransferase: cobO.

Compounds on the reference map, across all species:
L-Glutamate; Heme; Glycine; L-Threonine; Cobamide coenzyme; 5-Aminolevulinate; Bilirubin; Biliverdin; Cytochrome c; Cob(II)alamin; Siroheme; Cob(I)alamin; Porphobilinogen; Aquacob(III)alamin; Hydroxymethylbilane; Uroporphyrinogen III; Protoporphyrinogen IX; Hemoglobin; Chlorophyllide; Protoporphyrin; Precorrin 2; Uroporphyrin III; 4,5-Dioxopentanoate; Cyanocobalamin; Protochlorophyllide; L-Glutamyl-tRNA(Glu); Transferrin[Fe(II)]2; Dimethylbenzimidazole; Transferrin[Fe(III)]2; (R)-1-Aminopropan-2-ol; Coproporphyrinogen III; Aminoimidazole ribotide; Magnesium protoporphyrin; (S)-4-Amino-5-oxopentanoate; D-1-Aminopropan-2-ol O-phosphate; Magnesium protoporphyrin monomethyl ester; N1-(5-Phospho-alpha-D-ribosyl)-5,6-dimethylbenzimidazole; Chlorophyll a; Chlorophyll b; Uroporphyrinogen I; Uroporphyrin I; Coproporphyrinogen I; Coproporphyrin I; Coproporphyrin III; Precorrin 3A; Cobyrinate; Cobinamide; alpha-Ribazole; Coenzyme F430; Sirohydrochlorin; Apoferritin; Apotransferrin; Oxyhemoglobin; Myoglobin; Cytochrome a; Catalase; Peroxidase; (3Z)-Phycocyanobilin; Bilirubin beta-diglucuronide; L-Urobilinogen; I-Urobilinogen; D-Urobilinogen; L-Urobilin; Urobilin; D-Urobilin; Pheophytin a; Bacteriopheophytin; (3Z)-Phycoerythrobilin; (3Z)-Phytochromobilin; Precorrin 6Y; Precorrin 6X; Hydrogenobyrinate; Precorrin 3B; Precorrin 4; Precorrin 8X; Precorrin 5; Hydrogenobyrinate a,c diamide; Cob(II)yrinate a,c diamide; Cob(I)yrinate a,c diamide; Adenosyl cobyrinate a,c diamide; Adenosyl cobyrinate hexaamide; Adenosyl cobinamide; Adenosyl cobinamide phosphate; Adenosine-GDP-cobinamide; Bacteriochlorophyll a; Bacteriochlorophyll b; Cobalt-sirohydrochlorin; Cobalt-precorrin 4; Cobalt-precorrin 6; Cobalt-dihydro-precorrin 6; Cobalt-precorrin 8; 15,16-Dihydrobiliverdin; 13(1)-Hydroxy-magnesium-protoporphyrin IX 13-monomethyl ester; 13(1)-Oxo-magnesium-protoporphyrin IX 13-monomethyl ester; Divinylprotochlorophyllide; Divinyl chlorophyllide a; Divinylchlorophyll a; Zn-Bacteriochlorophyll a; L-Threonine O-3-phosphate; Fe2+; Fe3+; Heme A; Heme O; Cobalt-precorrin 5A; Cobalt-precorrin 5B; Cobalt-precorrin 7; 7(1)-Hydroxychlorophyllide a; Chlorophyllide b; Cobalt-factor III; Pheophorbide a; Red chlorophyll catabolite; Pyropheophorbide a; Primary fluorescent chlorophyll catabolite; 7(1)-Hydroxychlorophyll a; 3-Vinylbacteriochlorophyllide a; 3-Hydroxyethylbacteriochlorophyllide a; 3-Hydroxyethylchlorophyllide a; Bacteriochlorophyllide a; Bacteriochlorophyllide b; 8-Ethyl-12-methyl-3-vinylbacteriochlorophyllide d; Bacteriochlorophyllide d; Bacteriochlorophyllide c; Bacteriochlorophyll d; Bacteriochlorophyll c; Ferritin; 5-Oxo-delta-bilirubin; Geranylgeranyl bacteriochlorophyllide a; Fe-coproporphyrin III; 8,12-Diethyl-3-vinylbacteriochlorophyllide d; 12-Ethyl-8-propyl-3-vinylbacteriochlorophyllide d; 12-Ethyl-8-isobutyl-3-vinylbacteriochlorophyllide d; 8-Ethyl-12-methylbacteriochlorophyllide d; 8,12-Diethylbacteriochlorophyllide d; 12-Ethyl-8-propylbacteriochlorophyllide d; 12-Ethyl-8-isobutylbacteriochlorophyllide d; Geranylgeranyl bacteriochlorophyllide b; Nickel-sirohydrochlorin; Nickel-sirohydrochlorin a,c-diamide; 15,17(3)-Seco-F430-17(3)-acid; Bacteriochlorophyllide e; Biliverdin-IX-delta; Biliverdin-IX-beta; 5-Hydroxybenzimidazole; 12,18-Didecarboxysiroheme; Dihydro-heme d1; Heme d1; 5-Methoxybenzimidazole; 5-Methoxy-6-methylbenzimidazole

Name of this pathway: Porphyrin metabolism - Agrobacterium sp. 33MFTa1.1
KEGG pathway agt00860
Class: Metabolism > Metabolism of cofactors and vitamins

Porphyrins are a group of chemical compounds with the backbone ring structure consisting of four linked pyrrole units. Metal complexes of porphyrins, as well as those of corrinoids with the one-carbon shorter ring structure, play important biological roles. They include iron-containing heme, magnesium-containing chlorophyll, nickel-containing coenzyme F430 and cobalt-containing cobamide (such as vitamin B12 coenzyme) as shown in this map.

Related pathways:
- Purine metabolism; Alanine, aspartate and glutamate metabolism; Glycine, serine and threonine metabolism; Riboflavin metabolism
